Molybdopterin biosynthesis in Mycobacterium asiaticum

Class: Cofactor biosynthesis. Proteins placed by automatic annotation (unreviewed entries).

Member: molybdopterin molybdotransferase (EC 2.10.1.1). Genes: A5636_06685 (A0A1A3N1X6), A5636_03405 (A0A1A3N5M3)
  adenylyl-molybdopterin + molybdate = Mo-molybdopterin + AMP + H(+) [RHEA:35047]
Member: GTP 3',8-cyclase (EC 4.1.99.22). Genes: moaA (A5636_02175, A0A1A3NBH1)
  GTP + AH2 + S-adenosyl-L-methionine = (8S)-3',8-cyclo-7,8-dihydroguanosine 5'-triphosphate + 5'-deoxyadenosine + L-methionine + A + H(+) [RHEA:49576]
Member: cyclic pyranopterin monophosphate synthase (EC 4.6.1.17). Genes: moaC (A5636_02200, A0A1A3NBH6)
  (8S)-3',8-cyclo-7,8-dihydroguanosine 5'-triphosphate = cyclic pyranopterin phosphate + diphosphate [RHEA:49580]
Other members. Genes: A5636_02180 (A0A1A3NA82)
